Propanoate degradation in Duganella guangzhouensis

Class: Organic acid metabolism. Proteins placed by automatic annotation (unreviewed entries).

Member: aconitate hydratase (EC 4.2.1.3); 2-methylisocitrate dehydratase (EC 4.2.1.99). Genes: GJ699_07740 (A0A6I2KVW0)
  citrate = D-threo-isocitrate [RHEA:10336]
  (2S,3R)-3-hydroxybutane-1,2,3-tricarboxylate = 2-methyl-cis-aconitate + H2O [RHEA:17941]
Member: methylisocitrate lyase (EC 4.1.3.30). Genes: prpB (GJ699_24105, A0A6I2L786)
  (2S,3R)-3-hydroxybutane-1,2,3-tricarboxylate = pyruvate + succinate [RHEA:16809]
